# Starch and sucrose metabolism - Bacillus amyloliquefaciens XH7
KEGG pathway bxh00500
Organism: Bacillus amyloliquefaciens XH7 (Prokaryotes > Bacteria > Bacilli > Bacillus)
Projected from a reference pathway through KEGG orthologs, so not all of it need apply to this organism.
Class: Metabolism > Carbohydrate metabolism

Reactions:
- D-Glucose 1-phosphate => UDP-glucose. UTP + D-Glucose 1-phosphate <=> Diphosphate + UDP-glucose (R00289, EC 2.7.7.9). Catalysed by UTP--glucose-1-phosphate uridylyltransferase: yngB (BAXH7_01604), gtaB (BAXH7_03692).
- D-Glucose 1-phosphate <=> D-Glucose 6-phosphate (R08639, EC 5.4.2.2). Catalysed by phosphoglucomutase: yhxB (BAXH7_00907).
- D-Glucose 1-phosphate => CDP-glucose. CTP + D-Glucose 1-phosphate <=> Diphosphate + CDP-glucose (R00956, EC 2.7.7.33). Catalysed by glucose-1-phosphate cytidylyltransferase: yfnH (BAXH7_00694).
- D-Glucose => D-Glucose 6-phosphate. ATP + D-Glucose <=> ADP + D-Glucose 6-phosphate (R00299, EC 2.7.1.2). Catalysed by glucokinase: glcK (BAXH7_02606).
- D-Glucose 6-phosphate <=> D-Fructose 6-phosphate (R00771, EC 5.3.1.9). Catalysed by glucose-6-phosphate isomerase: pgi (BAXH7_03183).
- alpha,alpha'-Trehalose 6-phosphate => D-Glucose + D-Glucose 6-phosphate. H2O + alpha,alpha'-Trehalose 6-phosphate <=> D-Glucose + D-Glucose 6-phosphate (R00837, EC 3.2.1.122, 3.2.1.93). Catalysed by trehalose-6-phosphate hydrolase: treA (BAXH7_00746); maltose-6'-phosphate glucosidase: glvA (BAXH7_00790).
- alpha,alpha-Trehalose => alpha,alpha'-Trehalose 6-phosphate. alpha,alpha-Trehalose + Protein N(pi)-phospho-L-histidine <=> alpha,alpha'-Trehalose 6-phosphate + Protein histidine (R02780, EC 2.7.1.201). Catalysed by sugar PTS system EIIA component: ypqE (BAXH7_01225); trehalose PTS system EIIBC or EIIBCA component: treP (BAXH7_00745).
- Cellobiose => 6-Phospho-beta-D-glucosyl-(1,4)-D-glucose. Protein N(pi)-phospho-L-histidine + Cellobiose <=> Protein histidine + 6-Phospho-beta-D-glucosyl-(1,4)-D-glucose (R11172, EC 2.7.1.205). Catalysed by cellobiose PTS system EIIA component: licA (BAXH7_04000), ydhN (BAXH7_04013); cellobiose PTS system EIIB component: licB (BAXH7_04002), ydhM (BAXH7_04012); cellobiose PTS system EIIC component: ywbA (BAXH7_03984), licC (BAXH7_04001), ydhO (BAXH7_04014).
- 6-Phospho-beta-D-glucosyl-(1,4)-D-glucose => D-Glucose 6-phosphate + D-Glucose. 6-Phospho-beta-D-glucosyl-(1,4)-D-glucose + H2O <=> D-Glucose + D-Glucose 6-phosphate (R00839, EC 3.2.1.86). Catalysed by 6-phospho-beta-glucosidase: licH (BAXH7_03999); 6-phospho-beta-glucosidase: yckE (BAXH7_00317), bglA (BAXH7_01493), ydhP (BAXH7_04015), bglH (BAXH7_04066).
- Starch <=> Dextrin + Maltose (R02112, EC 3.2.1.1). Catalysed by alpha-amylase: amyX (BAXH7_01898).
- Maltose => D-Glucose. Maltose + H2O <=> 2 D-Glucose (R00028, EC 3.2.1.20). Catalysed by alpha-glucosidase: yugT (BAXH7_03174).
- Maltose => Maltose 6'-phosphate. Protein N(pi)-phospho-L-histidine + Maltose <=> Protein histidine + Maltose 6'-phosphate (R04111, EC 2.7.1.208). Catalysed by alpha-glucoside PTS system EIICB component: glvC (BAXH7_00792); sugar PTS system EIIA component: ypqE.
- Maltose 6'-phosphate => D-Glucose + D-Glucose 6-phosphate. H2O + Maltose 6'-phosphate <=> D-Glucose + D-Glucose 6-phosphate (R00838, EC 3.2.1.122). Catalysed by maltose-6'-phosphate glucosidase: glvA.
- Dextrin => D-Glucose. Dextrin + H2O <=> D-Glucose + Dextrin (R01791, EC 3.2.1.10). Catalysed by oligo-1,6-glucosidase: ycdG (BAXH7_00269).
- Maltodextrin => Maltose. Maltodextrin + H2O <=> Maltose (R11262, EC 3.2.1.1). Catalysed by alpha-amylase: amyX.
- Sucrose => D-Glucose + D-Fructose. Sucrose + H2O <=> D-Fructose + D-Glucose (R00801, EC 3.2.1.10, 3.2.1.20, 3.2.1.26). Catalysed by oligo-1,6-glucosidase: ycdG; alpha-glucosidase: yugT; beta-fructofuranosidase: BAXH7_03583, sacA (BAXH7_03939).
- D-Fructose => D-Fructose 6-phosphate. ATP + D-Fructose <=> ADP + D-Fructose 6-phosphate (R00760, EC 2.7.1.4). Catalysed by fructokinase: ydjE (BAXH7_00595), ydhR (BAXH7_04016).
- Sucrose => Sucrose 6-phosphate. Sucrose + Protein N(pi)-phospho-L-histidine <=> Sucrose 6-phosphate + Protein histidine (R00811, EC 2.7.1.211). Catalysed by sucrose PTS system EIIBCA or EIIBC component: ybbF (BAXH7_00176), sacP (BAXH7_03940).
- Sucrose 6-phosphate => D-Fructose + D-Glucose 6-phosphate. Sucrose 6-phosphate + H2O <=> D-Fructose + D-Glucose 6-phosphate (R03921, EC 3.2.1.26). Catalysed by beta-fructofuranosidase: BAXH7_03583, sacA.
- Isomaltose => D-Glucose. Isomaltose + H2O <=> alpha-D-Glucose + D-Glucose (R01718, EC 3.2.1.10). Catalysed by oligo-1,6-glucosidase: ycdG.
- Sucrose => Levan + D-Glucose. D-Glucose + Levan <=> Sucrose + Levan (R05140, EC 2.4.1.10). Catalysed by levansucrase: sacB (BAXH7_04197).
- Levan <=> Levanbiose (R11311, EC 3.2.1.65). Catalysed by levanase: yveB (BAXH7_04198).
